# Phenylalanine, tyrosine and tryptophan biosynthesis - Aliarcobacter skirrowii
KEGG pathway ask00400
Organism: Aliarcobacter skirrowii (Prokaryotes > Bacteria > Campylobacterota > Aliarcobacter)
Projected from a reference pathway through KEGG orthologs, so not all of it need apply to this organism.
Class: Metabolism > Amino acid metabolism

[Shikimate pathway, phosphoenolpyruvate + erythrose-4P => chorismate (module M00022, complete in this genome)]
(1) Phosphoenolpyruvate + D-Erythrose 4-phosphate => 2-Dehydro-3-deoxy-D-arabino-heptonate 7-phosphate. Phosphoenolpyruvate + D-Erythrose 4-phosphate + H2O <=> 2-Dehydro-3-deoxy-D-arabino-heptonate 7-phosphate + Orthophosphate (R01826, EC 2.5.1.54). Catalysed by 3-deoxy-7-phosphoheptulonate synthase: EI285_01115.
(2) 2-Dehydro-3-deoxy-D-arabino-heptonate 7-phosphate => 3-Dehydroquinate. 2-Dehydro-3-deoxy-D-arabino-heptonate 7-phosphate <=> 3-Dehydroquinate + Orthophosphate (R03083, EC 4.2.3.4). Catalysed by 3-dehydroquinate synthase: EI285_05670.
(3) 3-Dehydroquinate <=> 3-Dehydroshikimate. 3-Dehydroquinate <=> 3-Dehydroshikimate + H2O (R03084, EC 4.2.1.10). Catalysed by 3-dehydroquinate dehydratase II: aroQ (EI285_07890).
(4) 3-Dehydroshikimate <=> Shikimate. Shikimate + NADP+ <=> 3-Dehydroshikimate + NADPH + H+ (R02413, EC 1.1.1.25). Catalysed by shikimate dehydrogenase: EI285_06005.
(5) Shikimate => Shikimate 3-phosphate. ATP + Shikimate <=> ADP + Shikimate 3-phosphate (R02412, EC 2.7.1.71). Catalysed by shikimate kinase: EI285_01725.
(6) Shikimate 3-phosphate <=> 5-O-(1-Carboxyvinyl)-3-phosphoshikimate. Phosphoenolpyruvate + Shikimate 3-phosphate <=> Orthophosphate + 5-O-(1-Carboxyvinyl)-3-phosphoshikimate (R03460, EC 2.5.1.19). Catalysed by 3-phosphoshikimate 1-carboxyvinyltransferase: aroA (EI285_01340).
(7) 5-O-(1-Carboxyvinyl)-3-phosphoshikimate => Chorismate. 5-O-(1-Carboxyvinyl)-3-phosphoshikimate <=> Chorismate + Orthophosphate (R01714, EC 4.2.3.5). Catalysed by chorismate synthase: EI285_02420.

[Tryptophan biosynthesis, chorismate => tryptophan (module M00023, complete in this genome)]
(1) Chorismate => Anthranilate. Chorismate + Ammonia <=> Anthranilate + Pyruvate + H2O (R00985, EC 4.1.3.27). Catalysed by anthranilate synthase component I: EI285_06950; anthranilate synthase component II: EI285_08200. Alternatively: Chorismate + L-Glutamine <=> Anthranilate + Pyruvate + L-Glutamate (R00986, EC 4.1.3.27). Catalysed by anthranilate synthase component I: EI285_06950; anthranilate synthase component II: EI285_08200.
(2) Anthranilate <=> N-(5-Phospho-D-ribosyl)anthranilate. N-(5-Phospho-D-ribosyl)anthranilate + Diphosphate <=> Anthranilate + 5-Phospho-alpha-D-ribose 1-diphosphate (R01073, EC 2.4.2.18). Catalysed by anthranilate phosphoribosyltransferase: trpD (EI285_04275).
(3) N-(5-Phospho-D-ribosyl)anthranilate <=> 1-(2-Carboxyphenylamino)-1-deoxy-D-ribulose 5-phosphate (R03509, EC 5.3.1.24). Catalysed by phosphoribosylanthranilate isomerase: EI285_05565.
(4) 1-(2-Carboxyphenylamino)-1-deoxy-D-ribulose 5-phosphate <=> Indoleglycerol phosphate. 1-(2-Carboxyphenylamino)-1-deoxy-D-ribulose 5-phosphate <=> Indoleglycerol phosphate + CO2 + H2O (R03508, EC 4.1.1.48). Catalysed by indole-3-glycerol phosphate synthase: trpC (EI285_05765).
(5) Indoleglycerol phosphate <=> L-Tryptophan. L-Serine + Indoleglycerol phosphate <=> L-Tryptophan + D-Glyceraldehyde 3-phosphate + H2O (R02722, EC 4.2.1.20). Catalysed by tryptophan synthase alpha chain: trpA (EI285_07150); tryptophan synthase beta chain: trpB (EI285_06235), trpB (EI285_09640).

[Tyrosine biosynthesis, chorismate => HPP => tyrosine (module M00025, partly present)]
(1) Chorismate <=> Prephenate (R01715, EC 5.4.99.5). Catalysed by chorismate mutase / prephenate dehydratase: pheA (EI285_08800).
(2) Prephenate <=> 3-(4-Hydroxyphenyl)pyruvate. Prephenate + NAD+ <=> 3-(4-Hydroxyphenyl)pyruvate + CO2 + NADH + H+ (R01728, EC 1.3.1.12). Catalysed by prephenate dehydrogenase: EI285_04920.
(3) 3-(4-Hydroxyphenyl)pyruvate <=> L-Tyrosine. L-Tyrosine + 2-Oxoglutarate <=> 3-(4-Hydroxyphenyl)pyruvate + L-Glutamate (R00734, EC 2.6.1.1, 2.6.1.9). Catalysed by aspartate aminotransferase: EI285_04695; histidinol-phosphate aminotransferase: EI285_08805.

[Further reactions]
Prephenate => Phenylpyruvate. Prephenate <=> Phenylpyruvate + H2O + CO2 (R01373, EC 4.2.1.51). Catalysed by chorismate mutase / prephenate dehydratase: pheA.
Phenylpyruvate <=> L-Phenylalanine. L-Phenylalanine + 2-Oxoglutarate <=> Phenylpyruvate + L-Glutamate (R00694, EC 2.6.1.1, 2.6.1.9). Catalysed by aspartate aminotransferase: EI285_04695; histidinol-phosphate aminotransferase: EI285_08805.
L-Arogenate => L-Phenylalanine. L-Arogenate <=> L-Phenylalanine + H2O + CO2 (R00691, EC 4.2.1.51). Catalysed by chorismate mutase / prephenate dehydratase: pheA.
Indoleglycerol phosphate <=> Indole. Indoleglycerol phosphate <=> Indole + D-Glyceraldehyde 3-phosphate (R02340, EC 4.2.1.20). Catalysed by tryptophan synthase alpha chain: trpA; tryptophan synthase beta chain: trpB.
Indole => L-Tryptophan. L-Serine + Indole <=> L-Tryptophan + H2O (R00674, EC 4.2.1.20). Catalysed by tryptophan synthase alpha chain: trpA; tryptophan synthase beta chain: trpB.

[Modules complete in this genome]
Shikimate pathway, phosphoenolpyruvate + erythrose-4P => chorismate (M00022)
Tryptophan biosynthesis, chorismate => tryptophan (M00023)
